Path2Models BMID000000141993: Amino sugar and nucleotide sugar metabolism
Organism: Rhodococcus opacus (strain B4)
37 reactions and 68 genes.
The model assigns no subsystems; reactions are grouped by the KEGG pathway of their KEGG reaction, so a group may be only a fragment of its pathway. Arrows are two-way because the pipeline did not curate directions.

- H(+) + GDP-4-dehydro-6-deoxy-alpha-D-mannose(2-) + NADPH <-> GDP-beta-L-fucose(2-) + NADP(+) in the intracellular. GDP-L-fucose:NADP+ 4-oxidoreductase (3,5-epimerizing) (EC 1.1.1.271), encoded by ROP_pKNR_00790 or MetaCyc_GH0Q_8228_MONOMER.
- H(+) + UDP-N-acetyl-3-O-(1-carboxylatovinyl)-alpha-D-glucosamine + NADPH <-> NADP(+) + UDP-N-acetyl-alpha-D-muramate in the intracellular. UDP-N-acetylmuramate:NADP+ oxidoreductase (EC 1.1.1.158), encoded by ROP_17580 or MetaCyc_GH0Q_1782_MONOMER.
- H(+) + CDP-4-dehydro-6-deoxy-D-glucose(2-) + NADPH <-> CDP-4-dehydro-3,6-dideoxy-D-glucose(2-) + H2O + NADP(+) in the intracellular. CDP-4-dehydro-3,6-dideoxy-D-glucose:NADP+ 3-oxydoreductase (EC 1.17.1.1), encoded by ROP_20970.
- H(+) + NADH(2-) + CDP-4-dehydro-6-deoxy-D-glucose(2-) <-> CDP-4-dehydro-3,6-dideoxy-D-glucose(2-) + H2O + NAD(+) in the intracellular. CDP-4-dehydro-3,6-dideoxy-D-glucose:NAD+ 3-oxydoreductase (EC 1.17.1.1), encoded by ROP_20970.
- H2O + UDP-D-glucose(2-) + 2 NAD(+) <-> 3 H(+) + 2 NADH(2-) + UDP-alpha-D-glucuronate(3-) in the intracellular. UDP-glucose:NAD+ 6-oxidoreductase (EC 1.1.1.22), encoded by ROP_55130 or ROP_55250 or MetaCyc_GH0Q_8227_MONOMER or MetaCyc_GH0Q_5557_MONOMER or MetaCyc_GH0Q_5569_MONOMER.
- H2O + 2 NAD(+) + GDP-alpha-D-mannose <-> 3 H(+) + 2 NADH(2-) + GDP-D-mannuronate in the intracellular. GDP-D-mannose:NAD+ 6-oxidoreductase (EC 1.1.1.132), encoded by ROP_57960 or MetaCyc_GH0Q_5841_MONOMER.
- H(+) + NADH(2-) + UDP-N-acetyl-3-O-(1-carboxylatovinyl)-alpha-D-glucosamine <-> UDP-N-acetyl-alpha-D-muramate + NAD(+) in the intracellular. UDP-N-acetylmuramate:NADP+ oxidoreductase (EC 1.1.1.158), encoded by ROP_17580.
- H2O + GDP-4-dehydro-6-deoxy-alpha-D-mannose(2-) <-> GDP-alpha-D-mannose in the intracellular. GDP-mannose 4,6-hydro-lyase (GDP-4-dehydro-6-deoxy-D-mannose-forming) (EC 4.2.1.47), encoded by ROP_pKNR_00800 or MetaCyc_GH0Q_8229_MONOMER.
- H(+) + GTP + alpha-D-mannose 1-phosphate(2-) <-> diphosphate(3-) + GDP-alpha-D-mannose in the intracellular. GTP:alpha-D-mannose-1-phosphate guanylyltransferase (EC 2.7.7.13), encoded by ROP_63710 or MetaCyc_GH0Q_6417_MONOMER.
- H(+) + GDP-alpha-D-mannose + phosphate <-> H(+) + GDP(2-) + alpha-D-mannose 1-phosphate(2-) in the intracellular. GDP:D-mannose-1-phosphate guanylyltransferase (EC 2.7.7.22), encoded by ROP_63710.
- alpha-D-mannose 1-phosphate(2-) <-> D-mannopyranose 6-phosphate(2-) in the intracellular. D-mannose 6-phosphate 1,6-phosphomutase (EC 5.4.2.8), encoded by ROP_63170 or ROP_63780 or MetaCyc_GH0Q_6424_MONOMER.
- beta-D-fructofuranose 6-phosphate(2-) <-> D-mannopyranose 6-phosphate(2-) in the intracellular. D-mannose-6-phosphate aldose-ketose-isomerase (EC 5.3.1.8), encoded by ROP_63800 or MetaCyc_GH0Q_6426_MONOMER.
- H(+) + diphosphate(3-) + UDP-D-glucose(2-) <-> H(+) + UTP (3-) + alpha-D-glucose 1-phosphate(2-) in the intracellular. UTP:alpha-D-glucose-1-phosphate uridylyltransferase (EC 2.7.7.9), encoded by ROP_56970 or MetaCyc_GH0Q_5740_MONOMER.
- alpha-D-glucose 6-phosphate(2-) <-> alpha-D-glucose 1-phosphate(2-) in the intracellular. alpha-D-Glucose 1-phosphate 1,6-phosphomutase (EC 5.4.2.10, 5.4.2.2, 5.4.2.5, 5.4.2.6, 5.4.2.8), encoded by ROP_64700 or MetaCyc_GH0Q_6363_MONOMER or MetaCyc_GH0Q_6517_MONOMER.
- alpha-D-galactose 1-phosphate(2-) + UDP-D-glucose(2-) <-> alpha-D-glucose 1-phosphate(2-) + UDP-alpha-D-galactose in the intracellular. UDP-glucose:alpha-D-galactose-1-phosphate uridylyltransferase (EC 2.7.7.12), encoded by ROP_55620 or MetaCyc_GH0Q_5605_MONOMER.
- H(+) + diphosphate(3-) + CDP-D-glucose(2-) <-> H(+) + CTP(3-) + alpha-D-glucose 1-phosphate(2-) in the intracellular. CTP:alpha-D-glucose-1-phosphate cytidylyltransferase (EC 2.7.7.33), encoded by ROP_58090.
- H(+) + ATP + alpha-D-glucose 1-phosphate(2-) <-> diphosphate(3-) + ADP-D-glucose in the intracellular. ATP:alpha-D-glucose-1-phosphate adenylyltransferase (EC 2.7.7.27), encoded by ROP_60350 or MetaCyc_GH0Q_6081_MONOMER.
- H(+) + diphosphate(3-) + UDP-N-acetyl-alpha-D-glucosamine(2-) <-> H(+) + UTP (3-) + N-acetyl-alpha-D-glucosamine 1-phosphate(2-) in the intracellular. UTP:N-acetyl-alpha-D-glucosamine-1-phosphate uridylyltransferase (EC 2.7.7.23), encoded by ROP_57890 or MetaCyc_GH0Q_5833_MONOMER.
- H(+) + CoA + N-acetyl-alpha-D-glucosamine 1-phosphate(2-) <-> acetyl-CoA(4-) + alpha-D-glucosamine 1-phosphate(1-) in the intracellular. Acetyl-CoA:D-glucosamine-1-phosphate N-acetyltransferase (EC 2.3.1.157), encoded by ROP_57890 or MetaCyc_GH0Q_5833_MONOMER.
- H(+) + CoA + N-acetyl-D-glucosamine 6-phosphate <-> acetyl-CoA(4-) + 2-ammonio-2-deoxy-D-glucopyranose 6-phosphate(1-) in the intracellular. acetyl-CoA:D-glucosamine-6-phosphate N-acetyltransferase (EC 2.3.1.4), encoded by ROP_12500.
- L-glutamine zwitterion + beta-D-fructofuranose 6-phosphate(2-) <-> 2-ammonio-2-deoxy-D-glucopyranose 6-phosphate(1-) + L-glutamate in the intracellular. L-glutamine:D-fructose-6-phosphate isomerase (deaminating) (EC 2.6.1.16), encoded by ROP_62370 or ROP_12490 or MetaCyc_GH0Q_6283_MONOMER.
- H2O + 2-ammonio-2-deoxy-D-glucopyranose 6-phosphate(1-) <-> NH4(+) + beta-D-fructofuranose 6-phosphate(2-) in the intracellular. D-glucosamine-6-phosphate aminohydrolase (ketol isomerizing) (EC 3.5.99.6), encoded by ROP_12490 or ROP_62370 or MetaCyc_GH0Q_1269_MONOMER.
- beta-D-fructofuranose 6-phosphate(2-) <-> alpha-D-glucose 6-phosphate(2-) in the intracellular. alpha-D-Glucose 6-phosphate ketol-isomerase (EC 5.3.1.9), encoded by ROP_56360 or MetaCyc_GH0Q_2898_MONOMER or MetaCyc_GH0Q_2899_MONOMER or MetaCyc_GH0Q_2900_MONOMER or MetaCyc_GH0Q_5679_MONOMER.
- 2 H(+) + alpha-D-glucose 6-phosphate(2-) + Protein histidine <-> D-glucopyranose + Protein N(pi)-phospho-L-histidine in the intracellular. Protein-N(pai)-phosphohistidine:sugar N(pai)-phosphotransferase (EC 2.7.1.69), encoded by ROP_12550.
- 2 H(+) + N-acetyl-beta-muramate 6-phosphate + Protein histidine <-> N-acetylmuramate + Protein N(pi)-phospho-L-histidine in the intracellular. Protein-N(pai)-phosphohistidine:sugar N(pai)-phosphotransferase (EC 2.7.1.69), encoded by ROP_12550.
- 2 H(+) + N-acetyl-D-glucosamine 6-phosphate + Protein histidine <-> N-acetyl-D-glucosamine + Protein N(pi)-phospho-L-histidine in the intracellular. Protein-N(pai)-phosphohistidine:sugar N(pai)-phosphotransferase (EC 2.7.1.69), encoded by ROP_12530 or ROP_12540.
- N,N'-diacetylchitobiose + H2O <-> 2 N-acetyl-D-glucosamine in the intracellular. chitobiose N-acetylglucosaminohydrolase (EC 3.2.1.52), encoded by ROP_52460.
- H(+) + alpha-D-glucose 6-phosphate(2-) + ADP <-> ATP + alpha-D-glucose in the intracellular. ATP:alpha-D-glucose 6-phosphotransferase (EC 2.7.1.1, 2.7.1.2), encoded by ROP_08440 or ROP_10750 or ROP_41910 or ROP_52350 or ROP_68090.
- an oligophosphate + alpha-D-glucose <-> an oligophosphate + alpha-D-glucose 6-phosphate(2-) in the intracellular. Polyphosphate:D-glucose 6-phosphotransferase (EC 2.7.1.63), encoded by ROP_68090 or ROP_08440 or ROP_10750 or ROP_41910 or ROP_52350.
- H(+) + ADP + beta-D-fructofuranose 6-phosphate(2-) <-> beta-D-fructofuranose + ATP in the intracellular. ATP:D-fructose 6-phosphotransferase (EC 2.7.1.1, 2.7.1.4), encoded by ROP_25070 or MetaCyc_GH0Q_2533_MONOMER.
- H2O + N-acetyl-D-glucosamine 6-phosphate <-> acetate + 2-ammonio-2-deoxy-D-glucopyranose 6-phosphate(1-) in the intracellular. N-Acetyl-D-glucosamine-6-phosphate amidohydrolase (EC 3.5.1.25), encoded by ROP_12500 or MetaCyc_GH0Q_1270_MONOMER.
- alpha-D-glucosamine 1-phosphate(1-) <-> 2-ammonio-2-deoxy-D-glucopyranose 6-phosphate(1-) in the intracellular. D-Glucosamine 1-phosphate 1,6-phosphomutase (EC 5.4.2.10, 5.4.2.2), encoded by ROP_62320 or MetaCyc_GH0Q_6278_MONOMER.
- H(+) + diphosphate(3-) + UDP-alpha-D-galactose <-> H(+) + UTP (3-) + alpha-D-galactose 1-phosphate(2-) in the intracellular. UTP:alpha-D-galactose-1-phosphate uridylyltransferase (EC 2.7.7.10), encoded by ROP_55620.
- H(+) + alpha-D-galactose 1-phosphate(2-) + ADP <-> ATP + D-galactopyranose in the intracellular. ATP:D-galactose 1-phosphotransferase (EC 2.7.1.6), encoded by ROP_55610.
- UDP-D-glucose(2-) <-> UDP-alpha-D-galactose in the intracellular. UDP-glucose 4-epimerase (EC 5.1.3.2), encoded by ROP_17300 or ROP_41730 or ROP_67940 or MetaCyc_GH0Q_5601_MONOMER or MetaCyc_GH0Q_5602_MONOMER or MetaCyc_GH0Q_6844_MONOMER.
- H2O + UDP-alpha-D-6-sulfoquinovose <-> UDP-D-glucose(2-) + HSO(3)(-) in the intracellular. UDP-6-sulfo-6-deoxyglucose sulfohydrolase (EC 3.13.1.1), encoded by ROP_43120 or MetaCyc_GH0Q_4350_MONOMER.
- UDP-N-acetyl-alpha-D-glucosamine(2-) + phosphoenolpyruvate <-> UDP-N-acetyl-3-O-(1-carboxylatovinyl)-alpha-D-glucosamine + phosphate in the intracellular. Phosphoenolpyruvate:UDP-N-acetyl-D-glucosamine 1-carboxyvinyl-transferase (EC 2.5.1.7), encoded by ROP_11780 or MetaCyc_GH0Q_1196_MONOMER.

Genes: ROP_12550, ROP_56360, MetaCyc_GH0Q_2898_MONOMER, MetaCyc_GH0Q_2899_MONOMER, MetaCyc_GH0Q_2900_MONOMER, MetaCyc_GH0Q_5679_MONOMER, ROP_64700, MetaCyc_GH0Q_6363_MONOMER, MetaCyc_GH0Q_6517_MONOMER, ROP_08440, ROP_10750, ROP_41910, ROP_52350, ROP_68090, ROP_56970, MetaCyc_GH0Q_5740_MONOMER, ROP_55130, ROP_55250, MetaCyc_GH0Q_8227_MONOMER, MetaCyc_GH0Q_5557_MONOMER, MetaCyc_GH0Q_5569_MONOMER, ROP_25070, MetaCyc_GH0Q_2533_MONOMER, ROP_63800, MetaCyc_GH0Q_6426_MONOMER, ROP_63170, ROP_63780, MetaCyc_GH0Q_6424_MONOMER, ROP_pKNR_00790, MetaCyc_GH0Q_8228_MONOMER, ROP_pKNR_00800, MetaCyc_GH0Q_8229_MONOMER, ROP_63710, MetaCyc_GH0Q_6417_MONOMER, ROP_57960, MetaCyc_GH0Q_5841_MONOMER, ROP_17300, ROP_41730, ROP_67940, MetaCyc_GH0Q_5601_MONOMER, MetaCyc_GH0Q_5602_MONOMER, MetaCyc_GH0Q_6844_MONOMER, ROP_55620, MetaCyc_GH0Q_5605_MONOMER, ROP_55610, ROP_62370, ROP_12490, MetaCyc_GH0Q_6283_MONOMER, ROP_58090, ROP_60350, MetaCyc_GH0Q_6081_MONOMER, ROP_57890, MetaCyc_GH0Q_5833_MONOMER, MetaCyc_GH0Q_1269_MONOMER, ROP_12500, MetaCyc_GH0Q_1270_MONOMER, ROP_62320, MetaCyc_GH0Q_6278_MONOMER, ROP_43120, MetaCyc_GH0Q_4350_MONOMER, ROP_11780, MetaCyc_GH0Q_1196_MONOMER, ROP_17580, MetaCyc_GH0Q_1782_MONOMER, ROP_52460, ROP_12530, ROP_12540, ROP_20970